Organism: Porphyromonas levii. Proteins placed by automatic annotation (unreviewed entries).

Member: tRNA (guanine(46)-N(7))-methyltransferase (EC 2.1.1.33). Genes: trmB (E4P47_07470, A0A4Y8WNH2)
  guanosine(46) in tRNA + S-adenosyl-L-methionine = N(7)-methylguanosine(46) in tRNA + S-adenosyl-L-homocysteine [RHEA:42708]

Pathway: N(7)-methylguanine-tRNA biosynthesis (trna modification) in Porphyromonas levii.
